Organism: Crocuta crocuta. Proteins placed by automatic annotation (unreviewed entries).

Member: L-serine-phosphatidylethanolamine phosphatidyltransferase (EC 2.7.8.29). Genes: Ptdss2 (FOF47_R09964, A0A6G1ALY8)
  a 1,2-diacyl-sn-glycero-3-phosphoethanolamine + L-serine = a 1,2-diacyl-sn-glycero-3-phospho-L-serine + ethanolamine [RHEA:27606]
  1-(1Z-octadecenyl)-2-(9Z-octadecenoyl)-sn-glycero-3-phosphoethanolamine + L-serine = 1-(1Z-octadecenyl)-2-(9Z-octadecenoyl)-sn-glycero-3-phospho-L-serine + ethanolamine [RHEA:41600]
  1-(1Z-octadecenyl)-2-(4Z,7Z,10Z,13Z,16Z,19Z-docosahexaenoyl)-sn-glycero-3-phosphoethanolamine + L-serine = 1-(1Z-octadecenyl)-2-(4Z,7Z,10Z,13Z,16Z,19Z-docosahexaenoyl)-sn-glycero-3-phospho-L-serine + ethanolamine [RHEA:41496]
  1-octadecanoyl-2-(5Z,8Z,11Z,14Z)-eicosatetraenoyl-sn-glycero-3-phosphoethanolamine + L-serine = 1-octadecanoyl-2-(5Z,8Z,11Z,14Z)-eicosatetraenoyl-sn-glycero-3-phosphoserine + ethanolamine [RHEA:41500]
  1-hexadecanoyl-2-(9Z-octadecenoyl)-sn-glycero-3-phosphoethanolamine + L-serine = 1-hexadecanoyl-2-(9Z-octadecenoyl)-sn-glycero-3-phospho-L-serine + ethanolamine [RHEA:41484]
  1-octadecanoyl-2-(4Z,7Z,10Z,13Z,16Z,19Z-docosahexaenoyl)-sn-glycero-3-phosphoethanolamine + L-serine = 1-octadecanoyl-2-(4Z,7Z,10Z,13Z,16Z,19Z-docosahexaenoyl)-sn-glycero-3-phosphoserine + ethanolamine [RHEA:41492]
  1-hexadecanoyl-2-(4Z,7Z,10Z,13Z,16Z,19Z-docosahexaenoyl)-sn-glycero-3-phosphoethanolamine + L-serine = 1-hexadecanoyl-2-(4Z,7Z,10Z,13Z,16Z,19Z-docosahexaenoyl)-sn-glycero-3-phosphoserine + ethanolamine [RHEA:41488]
  1-octadecanoyl-2-(9Z-octadecenoyl)-sn-glycero-3-phosphoethanolamine + L-serine = 1-octadecanoyl-2-(9Z-octadecenoyl)-sn-glycero-3-phospho-L-serine + ethanolamine [RHEA:40795]
  1-(1Z-octadecenyl)-2-(5Z,8Z,11Z,14Z- eicosatetraenoyl)-sn-glycero-3-phosphoethanolamine + L-serine = 1-(1Z-octadecenyl)-2-(5Z,8Z,11Z,14Z-eicosatetraenoyl)-sn-glycero-3-phospho-L-serine + ethanolamine [RHEA:41604]
Member: L-serine-phosphatidylethanolamine phosphatidyltransferase (EC 2.7.8.29). Genes: Ptdss1 (FOF47_R09153, A0A6G1A7Z3)
  a 1,2-diacyl-sn-glycero-3-phosphoethanolamine + L-serine = a 1,2-diacyl-sn-glycero-3-phospho-L-serine + ethanolamine [RHEA:27606]
  a 1,2-diacyl-sn-glycero-3-phosphocholine + L-serine = a 1,2-diacyl-sn-glycero-3-phospho-L-serine + choline [RHEA:45088]

Pathway: phosphatidylserine biosynthesis (phospholipid metabolism) in Crocuta crocuta.
